GDP-L-fucose biosynthesis via de novo pathway in Vitis vinifera

Class: Nucleotide-sugar biosynthesis. Proteins placed by automatic annotation (unreviewed entries).

Sub-pathway: GDP-L-fucose from GDP-alpha-D-mannose
Step 2 of 2: GDP-L-fucose synthase (EC 1.1.1.271). Genes: VIT_11s0037g00930 (F6HYM8)
  GDP-beta-L-fucose + NADP(+) = GDP-4-dehydro-alpha-D-rhamnose + NADPH + H(+) [RHEA:18885]
